One subsystem of Gut microbiome atlas model msp_0317, a genome-scale metabolic model of unclassified Clostridiales 5 (metagenomic species pangenome msp_0317): 11 reactions.
The model file names no subsystems; reactions are grouped by the subsystem or pathway that their identifiers have in BiGG, VMH, KEGG or MetaCyc, so a group may be only a fragment of its pathway.

reaction | equation | compartment | EC | gene rule | PMID
Acetyl-CoA:acetyl-CoA C-acetyltransferase | CoA + Acetoacetyl-CoA → 2 Acetyl-CoA | cytosol | 2.3.1.16, 2.3.1.9 | - | -
Palmitoyl-CoA:oxygen 2-oxidoreductase | FADH2 + (2E)-Hexadecenoyl-CoA → FAD + Palmitoyl-CoA | cytosol | 1.3.3.6, 1.3.99.3, 1.3.99.13, 1.3.99.- | - | -
(S)-3-Hydroxybutanoyl-CoA hydro-lyase | (S)-3-Hydroxybutyryl-CoA ⇌ H2O + Crotonyl-CoA | cytosol | 4.2.1.17 | - | -
Butanoyl-CoA:oxygen 2-oxidoreductase | Crotonyl-CoA + FADH2 → FAD + Butyryl-CoA | cytosol | 1.3.3.6, 1.3.99.2, 1.3.99.3, 1.3.99.- | - | -
Octanoyl-CoA:oxygen 2-oxidoreductase | FADH2 + (2E)-Octenoyl-CoA → FAD + Octanoyl-CoA | cytosol | 1.3.3.6, 1.3.99.3, 1.3.99.13, 1.3.99.- | - | -
Lauroyl-CoA:(acceptor) 2,3-oxidoreductase | FADH2 + (2E)-Dodecenoyl-CoA → FAD + Lauroyl-CoA | cytosol | 1.3.3.6, 1.3.99.3, 1.3.99.13, 1.3.99.- | - | -
Tetradecanoyl-CoA:(acceptor) 2,3-oxidoreductase | FADH2 + (2E)-Tetradecenoyl-CoA → FAD + Myristoyl-CoA | cytosol | 1.3.3.6, 1.3.99.3, 1.3.99.13, 1.3.99.- | - | -
Hexanoyl-CoA:(acceptor) 2,3-oxidoreductase | FADH2 + (2E)-Hexenoyl-CoA → FAD + Hexanoyl-CoA | cytosol | 1.3.3.6, 1.3.99.2, 1.3.99.3, 1.3.99.13, 1.3.99.- | - | -
Decanoyl-CoA:(acceptor) 2,3-oxidoreductase | FADH2 + (2E)-Decenoyl-CoA → FAD + Decanoyl-CoA | cytosol | 1.3.3.6, 1.3.99.3, 1.3.99.13, 1.3.99.- | - | -
primary_alcohol:NAD+ oxidoreductase | NADH + H+ + RCHO → NAD + 1-Alcohol | cytosol | 1.1.1.1, 1.1.1.71 | - | -
Rubredoxin:NAD+ oxidoreductase | NAD + Reduced rubredoxin ⇌ NADH + H+ + Oxidized rubredoxin | cytosol | 1.18.1.1, 1.18.1.4 | - | -

Subsystem: Fatty Acid Degradation